Ubiquinone and other terpenoid-quinone biosynthesis - Erwinia pyri
KEGG pathway epi00130
Organism: Erwinia pyri (Prokaryotes > Bacteria > Enterobacteria > Erwinia)
Projected from a reference pathway through KEGG orthologs, so not all of it need apply to this organism.
Class: Metabolism > Metabolism of cofactors and vitamins

Menaquinone biosynthesis, chorismate (+ polyprenyl-PP) => menaquinol (module M00116, complete in this genome):
1) Chorismate <=> Isochorismate (R01717, EC 5.4.4.2). Catalysed by menaquinone-specific isochorismate synthase: Q3V30_06780.
2) Isochorismate => 2-Succinyl-5-enolpyruvyl-6-hydroxy-3-cyclohexene-1-carboxylate. Isochorismate + 2-Oxoglutarate <=> 2-Succinyl-5-enolpyruvyl-6-hydroxy-3-cyclohexene-1-carboxylate + CO2 (R08165, EC 2.2.1.9). Catalysed by 2-succinyl-5-enolpyruvyl-6-hydroxy-3-cyclohexene-1-carboxylate synthase: menD (Q3V30_06785).
3) 2-Succinyl-5-enolpyruvyl-6-hydroxy-3-cyclohexene-1-carboxylate => (1R,6R)-6-Hydroxy-2-succinylcyclohexa-2,4-diene-1-carboxylate. 2-Succinyl-5-enolpyruvyl-6-hydroxy-3-cyclohexene-1-carboxylate <=> (1R,6R)-6-Hydroxy-2-succinylcyclohexa-2,4-diene-1-carboxylate + Pyruvate (R08166, EC 4.2.99.20). Catalysed by 2-succinyl-6-hydroxy-2,4-cyclohexadiene-1-carboxylate synthase: menH (Q3V30_06790).
4) (1R,6R)-6-Hydroxy-2-succinylcyclohexa-2,4-diene-1-carboxylate => 2-Succinylbenzoate. 2-Succinylbenzoate + H2O <=> (1R,6R)-6-Hydroxy-2-succinylcyclohexa-2,4-diene-1-carboxylate (R04031, EC 4.2.1.113). Catalysed by o-succinylbenzoate synthase: menC (Q3V30_06800).
5) 2-Succinylbenzoate => 2-Succinylbenzoyl-CoA. ATP + 2-Succinylbenzoate + CoA <=> AMP + Diphosphate + 2-Succinylbenzoyl-CoA (R04030, EC 6.2.1.26). Catalysed by o-succinylbenzoate---CoA ligase: menE (Q3V30_06805).
6) 2-Succinylbenzoyl-CoA <=> 1,4-Dihydroxy-2-naphthoyl-CoA. 2-Succinylbenzoyl-CoA <=> 1,4-Dihydroxy-2-naphthoyl-CoA + H2O (R07263, EC 4.1.3.36). Catalysed by naphthoate synthase: menB (Q3V30_06795).
7) 1,4-Dihydroxy-2-naphthoyl-CoA => 1,4-Dihydroxy-2-naphthoate. 1,4-Dihydroxy-2-naphthoyl-CoA + H2O <=> 1,4-Dihydroxy-2-naphthoate + CoA (R07262, EC 3.1.2.28). Catalysed by 1,4-dihydroxy-2-naphthoyl-CoA hydrolase: Q3V30_09245.
8) 1,4-Dihydroxy-2-naphthoate + all-trans-Polyprenyl diphosphate => Demethylmenaquinol. all-trans-Polyprenyl diphosphate + 1,4-Dihydroxy-2-naphthoate <=> Demethylmenaquinol + Diphosphate + CO2 (R10757, EC 2.5.1.74). Catalysed by 1,4-dihydroxy-2-naphthoate polyprenyltransferase: Q3V30_20585.
9) Demethylmenaquinol => Menaquinol. Demethylmenaquinol + S-Adenosyl-L-methionine <=> Menaquinol + S-Adenosyl-L-homocysteine (R09736, EC 2.1.1.163). Catalysed by demethylmenaquinone methyltransferase / 2-methoxy-6-polyprenyl-1,4-benzoquinol methylase: ubiE (Q3V30_20110).

Ubiquinone biosynthesis, prokaryotes, chorismate (+ polyprenyl-PP) => ubiquinol (module M00117, complete in this genome):
1) Chorismate <=> 4-Hydroxybenzoate. 4-Hydroxybenzoate + Pyruvate <=> Chorismate (R01302, EC 4.1.3.40). Catalysed by chorismate lyase: ubiC (Q3V30_19615).
2) 4-Hydroxybenzoate + all-trans-Polyprenyl diphosphate => 4-Hydroxy-3-polyprenylbenzoate. all-trans-Polyprenyl diphosphate + 4-Hydroxybenzoate <=> 4-Hydroxy-3-polyprenylbenzoate + Diphosphate (R05000, EC 2.5.1.39). Catalysed by 4-hydroxybenzoate polyprenyltransferase: ubiA (Q3V30_19610).
3) 4-Hydroxy-3-polyprenylbenzoate => 2-Polyprenylphenol. 2-Polyprenylphenol + CO2 <=> 4-Hydroxy-3-polyprenylbenzoate (R04985, EC 4.1.1.98). Catalysed by 4-hydroxy-3-polyprenylbenzoate decarboxylase: ubiD (Q3V30_20070); flavin prenyltransferase: Q3V30_06600.
4) 2-Polyprenylphenol => 2-Polyprenyl-6-hydroxyphenol. 2-Polyprenylphenol + NADPH + H+ + Oxygen <=> 2-Polyprenyl-6-hydroxyphenol + NADP+ + H2O (R08768, EC 1.14.13.240). Catalysed by 2-polyprenylphenol 6-hydroxylase: ubiI (Q3V30_04105).
5) 2-Polyprenyl-6-hydroxyphenol => 2-Polyprenyl-6-methoxyphenol. 2-Polyprenyl-6-hydroxyphenol + S-Adenosyl-L-methionine <=> 2-Polyprenyl-6-methoxyphenol + S-Adenosyl-L-homocysteine (R08769, EC 2.1.1.222). Catalysed by 2-polyprenyl-6-hydroxyphenyl methylase / 3-demethylubiquinone-9 3-methyltransferase: ubiG (Q3V30_06835).
6) 2-Polyprenyl-6-methoxyphenol => 2-Methoxy-6-all-trans-polyprenyl-1,4-benzoquinol. 2-Polyprenyl-6-methoxyphenol + Oxygen <=> 2-Methoxy-6-all-trans-polyprenyl-1,4-benzoquinol + H2O (R12658, EC 1.14.13.-). Catalysed by 2-octaprenyl-6-methoxyphenol hydroxylase: ubiH (Q3V30_04100).
7) 2-Methoxy-6-all-trans-polyprenyl-1,4-benzoquinol => 5-Methoxy-2-methyl-3-(all-trans-polyprenyl)benzene-1,4-diol. S-Adenosyl-L-methionine + 2-Methoxy-6-all-trans-polyprenyl-1,4-benzoquinol <=> S-Adenosyl-L-homocysteine + 5-Methoxy-2-methyl-3-(all-trans-polyprenyl)benzene-1,4-diol (R09737, EC 2.1.1.201). Catalysed by demethylmenaquinone methyltransferase / 2-methoxy-6-polyprenyl-1,4-benzoquinol methylase: ubiE.
8) 5-Methoxy-2-methyl-3-(all-trans-polyprenyl)benzene-1,4-diol => 3-Demethylubiquinol. 5-Methoxy-2-methyl-3-(all-trans-polyprenyl)benzene-1,4-diol + Reduced acceptor + Oxygen <=> 3-Demethylubiquinol + Acceptor + H2O (R12067, EC 1.14.99.60). Catalysed by 3-demethoxyubiquinol 3-hydroxylase: ubiF (Q3V30_15195).
9) 3-Demethylubiquinol => Ubiquinol. S-Adenosyl-L-methionine + 3-Demethylubiquinol <=> S-Adenosyl-L-homocysteine + Ubiquinol (R12657, EC 2.1.1.64). Catalysed by 2-polyprenyl-6-hydroxyphenyl methylase / 3-demethylubiquinone-9 3-methyltransferase: ubiG.

Ubiquinone biosynthesis, O2-independent, prokaryotes, chorismate (+ polyprenyl-PP) => ubiquinol (module M00989, complete in this genome):
1) Chorismate <=> 4-Hydroxybenzoate. Reaction R01302 (ubiC), as in step 1 of module M00117.
2) 4-Hydroxybenzoate + all-trans-Polyprenyl diphosphate => 4-Hydroxy-3-polyprenylbenzoate. Reaction R05000 (ubiA), as in step 2 of module M00117.
3) 4-Hydroxy-3-polyprenylbenzoate => 2-Polyprenylphenol. Reaction R04985 (ubiD, Q3V30_06600), as in step 3 of module M00117.
4) 2-Polyprenylphenol => 2-Polyprenyl-6-hydroxyphenol. 2-Polyprenylphenol + Prephenate + Acceptor <=> 2-Polyprenyl-6-hydroxyphenol + Phenylpyruvate + CO2 + Reduced acceptor (R13439, EC 1.97.1.15). Catalysed by 2-(all-trans-polyprenyl)phenol 6-hydroxylase (prephenate) UbiU: Q3V30_02735; 2-(all-trans-polyprenyl)phenol 6-hydroxylase (prephenate) UbiV: Q3V30_02730.
5) 2-Polyprenyl-6-hydroxyphenol => 2-Polyprenyl-6-methoxyphenol. Reaction R08769 (ubiG), as in step 5 of module M00117.
6) 2-Polyprenyl-6-methoxyphenol => 2-Methoxy-6-all-trans-polyprenyl-1,4-benzoquinol. 2-Polyprenyl-6-methoxyphenol + Prephenate + Acceptor <=> 2-Methoxy-6-all-trans-polyprenyl-1,4-benzoquinol + Phenylpyruvate + CO2 + Reduced acceptor (R13440, EC 1.97.1.15). Catalysed by 2-(all-trans-polyprenyl)phenol 6-hydroxylase (prephenate) UbiU: Q3V30_02735; 2-(all-trans-polyprenyl)phenol 6-hydroxylase (prephenate) UbiV: Q3V30_02730.
7) 2-Methoxy-6-all-trans-polyprenyl-1,4-benzoquinol => 5-Methoxy-2-methyl-3-(all-trans-polyprenyl)benzene-1,4-diol. Reaction R09737 (ubiE), as in step 7 of module M00117.
8) 5-Methoxy-2-methyl-3-(all-trans-polyprenyl)benzene-1,4-diol => 3-Demethylubiquinol. 5-Methoxy-2-methyl-3-(all-trans-polyprenyl)benzene-1,4-diol + Prephenate + Acceptor <=> 3-Demethylubiquinol + Phenylpyruvate + CO2 + Reduced acceptor (R13441, EC 1.97.1.15). Catalysed by 2-(all-trans-polyprenyl)phenol 6-hydroxylase (prephenate) UbiU: Q3V30_02735; 2-(all-trans-polyprenyl)phenol 6-hydroxylase (prephenate) UbiV: Q3V30_02730.
9) 3-Demethylubiquinol => Ubiquinol. Reaction R12657 (ubiG), as in step 9 of module M00117.

Further reactions:
* Phylloquinone => Phylloquinol. Phylloquinone + NADH + H+ <=> Phylloquinol + NAD+ (R03816, EC 1.6.5.2). Catalysed by NAD(P)H dehydrogenase (quinone): wrbA (Q3V30_13720); NAD(P)H dehydrogenase (quinone): Q3V30_19030, Q3V30_21515.
* Links 2-Polyprenyl-3-methyl-6-methoxy-1,4-benzoquinone and 2-Polyprenyl-3-methyl-5-hydroxy-6-methoxy-1,4-benzoquinone. 2-Polyprenyl-3-methyl-6-methoxy-1,4-benzoquinone + Reduced acceptor + Oxygen <=> 2-Polyprenyl-3-methyl-5-hydroxy-6-methoxy-1,4-benzoquinone + Acceptor + H2O (R08775, EC 1.14.13.-). Catalysed by 3-demethoxyubiquinol 3-hydroxylase: ubiF.
* Menaquinone => Menaquinol. Menaquinone + H+ + NADH <=> Menaquinol + NAD+ (R02964, EC 1.6.5.2). Catalysed by NAD(P)H dehydrogenase (quinone): wrbA; NAD(P)H dehydrogenase (quinone): Q3V30_19030, Q3V30_21515.
* 2-Polyprenyl-6-methoxyphenol + Oxygen <=> 2-Polyprenyl-6-methoxy-1,4-benzoquinone + H2O (R08773, EC 1.14.13.-). Catalysed by 2-octaprenyl-6-methoxyphenol hydroxylase: ubiH.
* 2-Polyprenyl-6-methoxy-1,4-benzoquinone + S-Adenosyl-L-methionine <=> 2-Polyprenyl-3-methyl-6-methoxy-1,4-benzoquinone + S-Adenosyl-L-homocysteine (R08774). Catalysed by demethylmenaquinone methyltransferase / 2-methoxy-6-polyprenyl-1,4-benzoquinol methylase: ubiE.

Other genes on the map:
* Q3V30_02740: SCP2 domain-containing protein [K24843]

Modules complete in this genome:
* Menaquinone biosynthesis, chorismate (+ polyprenyl-PP) => menaquinol (M00116)
* Ubiquinone biosynthesis, prokaryotes, chorismate (+ polyprenyl-PP) => ubiquinol (M00117)
* Ubiquinone biosynthesis, O2-independent, prokaryotes, chorismate (+ polyprenyl-PP) => ubiquinol (M00989)
